Base excision repair - Candidate division WWE3 bacterium RAAC2_WWE3_1
KEGG pathway wwe03410
Organism: Candidate division WWE3 bacterium RAAC2_WWE3_1 (Prokaryotes > Bacteria > Bacteria incertae sedis > Bacteria candidate phyla)
Projected from a reference pathway through KEGG orthologs, so not all of it need apply to this organism.
Class: Genetic Information Processing > Replication and repair

## Genes
  P147_WWE3C01G0656: Endonuclease III DNA-(Apurinic or apyrimidinic site) lyase [K10773; EC 3.2.2.-, 4.2.99.18]
  P147_WWE3C01G0638: Formamidopyrimidine-DNA glycosylase Fapy-DNA glycosylase [K10563; EC 3.2.2.23, 4.2.99.18]
  P147_WWE3C01G0028: hypothetical protein [K21929; EC 3.2.2.27]
  P147_WWE3C01G0008: hypothetical protein [K07462; EC 3.1.-.-]
